Organism: Marchantia polymorpha
Source: MapMan bin assignment (PLAZA 5.0)

Superoxide dismutase activities (5):
Mapoly0005s0177, Mapoly0009s0094, Mapoly0127s0018, Mapoly0152s0017, Mapoly0007s0275

Catalase (4):
Mapoly0068s0055, Mapoly0125s0005, Mapoly0127s0052, Mapoly0127s0054

Glutathione peroxidase (2):
Mapoly0023s0153, Mapoly0080s0085

MapMan bin: Redox homeostasis > enzymatic reactive oxygen scavenging
Identifier: 10.2
Parent bin: Redox homeostasis
Child terms with annotated genes: Redox homeostasis > enzymatic reactive oxygen scavenging > superoxide dismutase activities (5); Redox homeostasis > enzymatic reactive oxygen scavenging > catalase (4); Redox homeostasis > enzymatic reactive oxygen scavenging > glutathione peroxidase (2)
